# Cell cycle organisation > mitosis and meiosis > sister chromatid separation > cohesin loading > SCC2-SCC4 adherin complex > adherin (SCC2)

Organism: Lolium perenne
Source: MapMan bin assignment (PLAZA 5.0)

Genes assigned to this bin (1):
- V3.Lp_chr2_0G13430

Identifier: 13.3.4.2.1.1
Parent bin: Cell cycle organisation > mitosis and meiosis > sister chromatid separation > cohesin loading > SCC2-SCC4 adherin complex
